Organism: Mus musculus (translated from human by orthology)

Regulation collected from pathway and interaction resources:
1. Signalling regulators without a cited paper, each inhibits [this gene product]: Pgrmc1 [Wang]
2. Rara (Retinoic acid receptor alpha) induces transcription of [this gene product] [DoRothEA-A, HTRI, HTRIdb, TRRUST, DoRothEA confidence A; PMID 17538076, 18270252]
3. Rxra (Retinoic acid receptor RXR-alpha) induces transcription of [this gene product] [DoRothEA-A, HTRI, HTRIdb, TRRUST, DoRothEA confidence A; PMID 17538076, 18270252]
4. Sp1 activates (majority of sources) or inhibits [this gene product] [DoRothEA-A, ExTRI, HTRI, HTRIdb, NTNU.Curated, TRRUST, DoRothEA confidence A; PMID 16807381, 18270252]
5. Sp3 (Transcription factor Sp3) induces transcription of [this gene product] [DoRothEA-A, ExTRI, HTRI, HTRIdb, TRRUST, DoRothEA confidence A; PMID 16807381, 18270252]
6. Ar (Androgen receptor) regulates transcription of [this gene product] [HTRIdb; PMID 20610535]
7. Ctnnb1 (Catenin beta-1) induces transcription of [this gene product] [TFactS; PMID 12782598]
8. Sp2 represses transcription of [this gene product] [TRRUST, DoRothEA confidence D; PMID 18270252]

Target: Hsd17b2
Identifier: P51658
Protein name: Estradiol 17-beta-dehydrogenase 2